Molybdopterin biosynthesis in Acinonyx jubatus

Class: Cofactor biosynthesis. Proteins placed by automatic annotation (unreviewed entries).

Member: molybdopterin synthase (EC 2.8.1.12). Genes: MOCS2 (A0A6I9ZW51)
  2 [molybdopterin-synthase sulfur-carrier protein]-C-terminal-Gly-aminoethanethioate + cyclic pyranopterin phosphate + H2O = molybdopterin + 2 [molybdopterin-synthase sulfur-carrier protein]-C-terminal Gly-Gly + 2 H(+) [RHEA:26333]
Member: molybdopterin molybdotransferase (EC 2.10.1.1); molybdopterin adenylyltransferase (EC 2.7.7.75). Genes: GPHN (A0A6J1ZW17)
  adenylyl-molybdopterin + molybdate = Mo-molybdopterin + AMP + H(+) [RHEA:35047]
  molybdopterin + ATP + H(+) = adenylyl-molybdopterin + diphosphate [RHEA:31331]
Member: molybdopterin-synthase adenylyltransferase (EC 2.7.7.80); molybdopterin synthase sulfurtransferase (EC 2.8.1.11). Genes: MOCS3 (A0A6J0A1D5)
  [molybdopterin-synthase sulfur-carrier protein]-C-terminal Gly-Gly + ATP + H(+) = [molybdopterin-synthase sulfur-carrier protein]-C-terminal Gly-Gly-AMP + diphosphate [RHEA:43616]
  [molybdopterin-synthase sulfur-carrier protein]-C-terminal Gly-Gly-AMP + S-sulfanyl-L-cysteinyl-[cysteine desulfurase] + AH2 = [molybdopterin-synthase sulfur-carrier protein]-C-terminal-Gly-aminoethanethioate + L-cysteinyl-[cysteine desulfurase] + A + AMP + 2 H(+) [RHEA:48612]
Member: cyclic pyranopterin monophosphate synthase (EC 4.6.1.17); GTP 3',8-cyclase (EC 4.1.99.22). Genes: MOCS1 (A0A6I9ZL73)
  (8S)-3',8-cyclo-7,8-dihydroguanosine 5'-triphosphate = cyclic pyranopterin phosphate + diphosphate [RHEA:49580]
  GTP + AH2 + S-adenosyl-L-methionine = (8S)-3',8-cyclo-7,8-dihydroguanosine 5'-triphosphate + 5'-deoxyadenosine + L-methionine + A + H(+) [RHEA:49576]
